Organism: Rattus norvegicus (translated from human by orthology)
Evidence: text mining, prediction, high-throughput screens or automatic expansion of pathway diagrams; not curated as such by hand

Text-mined or predicted regulation:
Transcription factors without a cited paper, each regulates transcription of [this gene product]: A0A8I5ZMQ8 [ARACNe-GTEx, PAZAR, DoRothEA confidence D]; [this gene product] [ReMap, DoRothEA confidence D]; Esr1, Fos, Mitf, Tfap2c [PAZAR, DoRothEA confidence D]; Ets1 [JASPAR, PAZAR, DoRothEA confidence C]; Jund, Yy1 [ENCODE-proximal]

Target: A6IQQ6
Identifier: A6IQQ6